Organism: Helianthus annuus
Source: MapMan bin assignment (PLAZA 5.0)

MATE family (79):
HanXRQChr00c0397g0574591, HanXRQChr01g0000181, HanXRQChr01g0015611, HanXRQChr01g0015741, HanXRQChr01g0015751, HanXRQChr01g0015771, HanXRQChr01g0015791, HanXRQChr01g0017451, HanXRQChr02g0040191, HanXRQChr02g0046891, HanXRQChr03g0061041, HanXRQChr03g0089511, HanXRQChr03g0090361, HanXRQChr04g0105641, HanXRQChr04g0125551, HanXRQChr05g0129561, HanXRQChr05g0137101, HanXRQChr05g0137111, HanXRQChr05g0144441, HanXRQChr05g0144471, HanXRQChr05g0160281, HanXRQChr05g0160891, HanXRQChr05g0163211, HanXRQChr05g0163251, HanXRQChr06g0164891,
HanXRQChr06g0168521, HanXRQChr06g0168551, HanXRQChr07g0201921, HanXRQChr07g0206831, HanXRQChr08g0212991, HanXRQChr08g0213001, HanXRQChr08g0213011, HanXRQChr08g0213021, HanXRQChr08g0213031, HanXRQChr08g0213051, HanXRQChr09g0260641, HanXRQChr09g0262481, HanXRQChr09g0262561, HanXRQChr09g0262581, HanXRQChr10g0277591, HanXRQChr10g0277981, HanXRQChr10g0296101, HanXRQChr10g0296121, HanXRQChr10g0296141, HanXRQChr11g0320661, HanXRQChr11g0326031, HanXRQChr12g0364121, HanXRQChr13g0389251, HanXRQChr13g0396761, HanXRQChr13g0396771,
HanXRQChr13g0405621, HanXRQChr13g0405841, HanXRQChr13g0418091, HanXRQChr13g0419251, HanXRQChr14g0427651, HanXRQChr14g0444891, HanXRQChr14g0444901, HanXRQChr14g0459011, HanXRQChr14g0462041, HanXRQChr15g0463211, HanXRQChr15g0471041, HanXRQChr15g0471051, HanXRQChr15g0471091, HanXRQChr15g0471131, HanXRQChr15g0479111, HanXRQChr15g0488761, HanXRQChr16g0510301, HanXRQChr16g0515961, HanXRQChr16g0516181, HanXRQChr16g0521421, HanXRQChr16g0521431, HanXRQChr16g0525361, HanXRQChr16g0525441, HanXRQChr16g0526901, HanXRQChr16g0529511,
HanXRQChr17g0533221, HanXRQChr17g0539761, HanXRQChr17g0543471, HanXRQChr17g0543631

Lipid-linked oligosaccharide transporter (1):
HanXRQChr05g0142551

MapMan bin: Solute transport > carrier-mediated transport > MOP superfamily
Identifier: 24.2.4
Parent bin: Solute transport > carrier-mediated transport
Child terms with annotated genes: Solute transport > carrier-mediated transport > MOP superfamily > MATE family (79); Solute transport > carrier-mediated transport > MOP superfamily > lipid-linked oligosaccharide transporter (RFT) (1)
